Organism: Mycobacterium avium sub paratuberculosis K-10, genome GCF_000007865.1 (Actinomycetota); 5 of 7 orthologous groups of one pathway present.

- Dcd, dCTP deaminase (COG0717; EC 3.5.4.13): MAP_RS19595 (WP_003879212.1, 190 aa)
- Dut, dUTP pyrophosphatase (dUTPase) (COG0756; EC 3.6.1.23): MAP_RS14390 (WP_003875248.1, 154 aa)
- ThyA, Thymidylate synthase (COG0207; EC 2.1.1.45): MAP_RS14680 (WP_003875188.1, 266 aa)
- ThyX, Thymidylate synthase, FAD-dependent (COG1351; EC 2.1.1.148): MAP_RS14660 (WP_003878641.1, 250 aa)
- Tmk, Thymidylate kinase (COG0125; EC 2.7.4.9): MAP_RS17280 (WP_003874565.1, 210 aa)
Not found in this genome: NrdD (COG1328), Dut2 (COG4508)

Pathway or system: Thymidylate biosynthesis.
